Organism: Pestalotiopsis fici W106-1. Proteins placed by automatic annotation (unreviewed entries).

Sub-pathway: L-homoserine from L-aspartate
Step 2 of 3: aspartate-semialdehyde dehydrogenase (EC 1.2.1.11). Genes: PFICI_10130 (W3WW17)
  L-aspartate 4-semialdehyde + phosphate + NADP(+) = 4-phospho-L-aspartate + NADPH + H(+) [RHEA:24284]
Step 3 of 3: homoserine dehydrogenase (EC 1.1.1.3). Genes: PFICI_14172 (W3WNB8)
  L-homoserine + NADP(+) = L-aspartate 4-semialdehyde + NADPH + H(+) [RHEA:15761]

Not placed at a step:
Other members. Genes: PFICI_08552 (W3WY27)

Pathway: L-methionine biosynthesis via de novo pathway (amino-acid biosynthesis) in Pestalotiopsis fici W106-1.
